Organism: Cucumis sativus
Source: MapMan bin assignment (MapMan store resource 536)

Genes assigned to this bin (2):
- csav3_6g010190
- csav3_6g047780

MapMan bin: Cellular respiration > tricarboxylic acid cycle > isocitrate dehydrogenase heterodimer > regulatory component
Identifier: 2.3.3.2
Parent bin: Cellular respiration > tricarboxylic acid cycle > isocitrate dehydrogenase heterodimer
